A KEGG organism pathway
Organism: Alteromonas ulvae (Prokaryotes > Bacteria > other Gammaproteobacteria > Alteromonas)
Derived from the reference map by orthology, which does not show that the pathway is active here.
Only part of this genome's gene assignments is listed here.

[Genes]
cysE (ACOJR9_01335): (GenBank) serine O-acetyltransferase [K00640; EC 2.3.1.30]
cysE (ACOJR9_13240): (GenBank) serine O-acetyltransferase [K00640; EC 2.3.1.30]
wecA (ACOJR9_04670): (GenBank) UDP-N-acetylglucosamine--undecaprenyl-phosphate N-acetylglucosaminephosphotransferase [K02851; EC 2.7.8.33, 2.7.8.35]
ACOJR9_07875: undecaprenyl-phosphate glucose phosphotransferase [K03606; EC 2.7.8.31]

This pathway is Exopolysaccharide biosynthesis - Alteromonas ulvae.
KEGG pathway auv00543
Class: Metabolism > Glycan biosynthesis and metabolism
